Organism: Punica granatum
Source: MapMan bin assignment (PLAZA 5.0)

Genes assigned to this bin (6):
PGR044G0781, PGR031G0378, PGR031G2183, PGR031G3973, PGR083G1421, PGR004G2707

MapMan bin: RNA biosynthesis > transcriptional regulation > NF-Y transcription factor complex > component NF-YC
Identifier: 15.5.49.3
Parent bin: RNA biosynthesis > transcriptional regulation > NF-Y transcription factor complex
